Fatty acid synthesis in Vibrio toranzoniae CECT 7225
Subsystem of EMBL GEMs Vibrio toranzoniae CECT 7225, a genome-scale metabolic model of Vibrio toranzoniae CECT 7225. It holds 3 reactions and 2 genes.
The model file names no subsystems; reactions are grouped by the subsystem or pathway that their identifiers have in BiGG, VMH, KEGG or MetaCyc, so a group may be only a fragment of its pathway.

1. B-ketoacyl synthetase (octadecanoate), EC 2.3.1.41
   Acetyl-CoA + 23 H+ + 8 Malonyl-CoA + 16 NADPH → 8 CO2 + 9 CoA + 7 H2O + 16 NADP+ + Octadecanoate (n-C18:0)  (cytosol)
   Genes: OCU50_RS14935 and OCU50_RS10390

2. B-ketoacyl synthetase (n-C18:1)
   Acetyl-CoA + 22 H+ + 8 Malonyl-CoA + 15 NADPH → 8 CO2 + 9 CoA + 7 H2O + 15 NADP+ + Octadecenoate (n-C18:1)  (cytosol)
   Genes: OCU50_RS14935 and OCU50_RS10390

3. B-ketoacyl synthetase (n-C16:1)
   Acetyl-CoA + 19 H+ + 7 Malonyl-CoA + 13 NADPH → 7 CO2 + 8 CoA + 6 H2O + Hexadecenoate (n-C16:1) + 13 NADP+  (cytosol)
   Genes: OCU50_RS14935 and OCU50_RS10390

Genes: OCU50_RS14935, OCU50_RS10390